L-lysine biosynthesis via DAP pathway in Martelella endophytica

Class: Amino-acid biosynthesis. Proteins placed by automatic annotation (unreviewed entries).

Sub-pathway: (S)-tetrahydrodipicolinate from L-aspartate
Step 1 of 4: aspartate kinase (EC 2.7.2.4). Genes: TM49_02380 (A0A0D5LLY8)
  L-aspartate + ATP = 4-phospho-L-aspartate + ADP [RHEA:23776]
Step 2 of 4: aspartate-semialdehyde dehydrogenase (EC 1.2.1.11). Genes: asd (TM49_21025, A0A0D5LW25)
  L-aspartate 4-semialdehyde + phosphate + NADP(+) = 4-phospho-L-aspartate + NADPH + H(+) [RHEA:24284]
Step 3 of 4: 4-hydroxy-tetrahydrodipicolinate synthase (EC 4.3.3.7). Genes: dapA (TM49_07680, A0A0D5LP93), dapA (TM49_14400, A0A0D5LR49)
  L-aspartate 4-semialdehyde + pyruvate = (2S,4S)-4-hydroxy-2,3,4,5-tetrahydrodipicolinate + H2O + H(+) [RHEA:34171]
Step 4 of 4: 4-hydroxy-tetrahydrodipicolinate reductase (EC 1.17.1.8). Genes: dapB (TM49_02550, A0A0D5LNC6)
  (S)-2,3,4,5-tetrahydrodipicolinate + NAD(+) + H2O = (2S,4S)-4-hydroxy-2,3,4,5-tetrahydrodipicolinate + NADH + H(+) [RHEA:35323]
  (S)-2,3,4,5-tetrahydrodipicolinate + NADP(+) + H2O = (2S,4S)-4-hydroxy-2,3,4,5-tetrahydrodipicolinate + NADPH + H(+) [RHEA:35331]

Sub-pathway: LL-2,6-diaminopimelate from (S)-tetrahydrodipicolinate (succinylase route)
Step 1 of 3: 2,3,4,5-tetrahydropyridine-2,6-dicarboxylate N-succinyltransferase (EC 2.3.1.117). Genes: dapD (TM49_19420, A0A0D5LTC1)
  (S)-2,3,4,5-tetrahydrodipicolinate + succinyl-CoA + H2O = (S)-2-succinylamino-6-oxoheptanedioate + CoA [RHEA:17325]
Step 3 of 3: succinyl-diaminopimelate desuccinylase (EC 3.5.1.18). Genes: dapE (TM49_19425, A0A0D5LU97)
  N-succinyl-(2S,6S)-2,6-diaminopimelate + H2O = (2S,6S)-2,6-diaminopimelate + succinate [RHEA:22608]

Sub-pathway: DL-2,6-diaminopimelate from LL-2,6-diaminopimelate
Step 1 of 1: diaminopimelate epimerase (EC 5.1.1.7). Genes: dapF (TM49_08890, A0A0D5LR05)
  (2S,6S)-2,6-diaminopimelate = meso-2,6-diaminopimelate [RHEA:15393]

Sub-pathway: L-lysine from DL-2,6-diaminopimelate
Step 1 of 1: diaminopimelate decarboxylase (EC 4.1.1.20). Genes: lysA (TM49_20425, A0A0D5LU54)
  meso-2,6-diaminopimelate + H(+) = L-lysine + CO2 [RHEA:15101]
